S-adenosylmethioninamine biosynthesis in Hucho hucho

Class: Amine and polyamine biosynthesis. Proteins placed by automatic annotation (unreviewed entries).

Sub-pathway: S-adenosylmethioninamine from S-adenosyl-L-methionine
Step 1 of 1: adenosylmethionine decarboxylase (EC 4.1.1.50). Genes: ENSHHUG00000026251.1 (A0A4W5MUM1), ENSHHUG00000026419.1 (A0A4W5MVP3)
  S-adenosyl-L-methionine + H(+) = S-adenosyl 3-(methylsulfanyl)propylamine + CO2 [RHEA:15981]
